Path2Models BMID000000142116: Tyrosine metabolism
Organism: Thermoanaerobacterium saccharolyticum (strain DSM 8691 / JW/SL-YS485)
4 reactions and 3 genes.
The model assigns no subsystems; reactions are grouped by the KEGG pathway of their KEGG reaction, so a group may be only a fragment of its pathway. Arrows are two-way because the pipeline did not curate directions.

reaction | equation | compartment | EC | gene rule | PMID
MNXR111_i: 3,4-dihydroxyphenylethyleneglycol:NAD+ oxidoreductase | 3,4-dihydroxyphenylethyleneglycol + NAD(+) ⇌ H(+) + NADH(2-) + 3,4-dihydroxymandelaldehyde | intracellular | 1.1.1.1 | Tsac_0416 | -
MNXR32524_i: L-tyrosine:2-oxoglutarate aminotransferase | 2-oxoglutarate + L-tyrosine zwitterion ⇌ 3-(4-hydroxyphenyl)pyruvate + L-glutamate | intracellular | 2.6.1.1, 2.6.1.5, 2.6.1.57, 2.6.1.9 | Tsac_1857 or Tsac_1177 | -
MNXR14134_i: L-Tyrosine:oxygen oxidoreductase (deaminating) | H(+) + H2O + dioxygen + L-tyrosine zwitterion ⇌ H(+) + NH4(+) + 3-(4-hydroxyphenyl)pyruvate + hydrogen peroxide | intracellular | 1.4.3.2 | Tsac_1177 or Tsac_1857 | -
MNXR18726_i: L-tyrosine:pyruvate aminotransferase | pyruvate + L-tyrosine zwitterion ⇌ 3-(4-hydroxyphenyl)pyruvate + L-alanine zwitterion | intracellular | 2.6.1.58 | Tsac_1177 or Tsac_1857 | -

Genes: Tsac_0416, Tsac_1857, Tsac_1177